A KEGG organism pathway
Organism: Vibrio scophthalmi (Prokaryotes > Bacteria > other Gammaproteobacteria > Vibrio)
Genes are placed on KEGG's reference pathway by orthology. The organism may not use every step.

Reactions
  3-Oxo-OPC8-CoA => OPC6-CoA. OPC6-CoA + Acetyl-CoA <=> CoA + 3-Oxo-OPC8-CoA (R07891, EC 2.3.1.16). Catalysed by acetyl-CoA acyltransferase: fadA (VSVS12_00181), VSVS12_02231.
  3-Oxo-OPC6-CoA => OPC4-CoA. OPC4-CoA + Acetyl-CoA <=> CoA + 3-Oxo-OPC6-CoA (R07895, EC 2.3.1.16). Catalysed by acetyl-CoA acyltransferase: fadA, VSVS12_02231.
  3-Oxo-OPC4-CoA => (+)-7-Isojasmonic acid CoA. (+)-7-Isojasmonic acid CoA + Acetyl-CoA <=> CoA + 3-Oxo-OPC4-CoA (R07899, EC 2.3.1.16). Catalysed by acetyl-CoA acyltransferase: fadA, VSVS12_02231.
  Phosphatidylcholine => (9Z,12Z,15Z)-Octadecatrienoic acid. Phosphatidylcholine + H2O <=> 1-Acyl-sn-glycero-3-phosphocholine + (9Z,12Z,15Z)-Octadecatrienoic acid (R07859, EC 3.1.1.4). Catalysed by phospholipase A1/A2: pldA (VSVS12_03395).
  Phosphatidylcholine => (9Z,12Z,15Z)-Octadecatrienoic acid. Phosphatidylcholine + H2O <=> 2-Acyl-sn-glycero-3-phosphocholine + (9Z,12Z,15Z)-Octadecatrienoic acid (R07860, EC 3.1.1.32). Catalysed by phospholipase A1/A2: pldA.

This pathway is alpha-Linolenic acid metabolism - Vibrio scophthalmi.
KEGG pathway vsc00592
Class: Metabolism > Lipid metabolism
